Organism: Phialocephala subalpina. Proteins placed by automatic annotation (unreviewed entries).

Sub-pathway: CDP-diacylglycerol from sn-glycerol 3-phosphate
Step 3 of 3: phosphatidate cytidylyltransferase (EC 2.7.7.41). Genes: PAC_14887 (A0A1L7XJ50)
  a 1,2-diacyl-sn-glycero-3-phosphate + CTP + H(+) = a CDP-1,2-diacyl-sn-glycerol + diphosphate [RHEA:16229]

Not placed at a step:
Other members. Genes: PAC_12064 (A0A1L7XB12)

Pathway: CDP-diacylglycerol biosynthesis (phospholipid metabolism) in Phialocephala subalpina.
